Organism: Propioniferax innocua. Proteins placed by automatic annotation (unreviewed entries).

Member: tRNA (guanine(46)-N(7))-methyltransferase (EC 2.1.1.33). Genes: trmB (FB460_1025, A0A542ZS91)
  guanosine(46) in tRNA + S-adenosyl-L-methionine = N(7)-methylguanosine(46) in tRNA + S-adenosyl-L-homocysteine [RHEA:42708]

Pathway: N(7)-methylguanine-tRNA biosynthesis (trna modification) in Propioniferax innocua.
